A KEGG organism pathway
Organism: Marinomonas foliarum (Prokaryotes > Bacteria > other Gammaproteobacteria > Marinomonas)
The steps and any description are KEGG's general ones. This genome's genes are matched to them by orthology.

Reaction sequence 1 (genes listed for only part of it):
Step 1: Chorismate <=> 4-Hydroxybenzoate. 4-Hydroxybenzoate + Pyruvate <=> Chorismate (R01302, EC 4.1.3.40). Catalysed by chorismate lyase: JSY38_08875.
Step 2: 4-Hydroxybenzoate + all-trans-Polyprenyl diphosphate => 4-Hydroxy-3-polyprenylbenzoate. all-trans-Polyprenyl diphosphate + 4-Hydroxybenzoate <=> 4-Hydroxy-3-polyprenylbenzoate + Diphosphate (R05000, EC 2.5.1.39). Catalysed by 4-hydroxybenzoate polyprenyltransferase: ubiA (JSY38_08880).
Step 3: 4-Hydroxy-3-polyprenylbenzoate => 2-Polyprenylphenol. Reaction R04985. No gene is listed for this step.
Step 4: 2-Polyprenylphenol => 2-Polyprenyl-6-hydroxyphenol. 2-Polyprenylphenol + NADPH + H+ + Oxygen <=> 2-Polyprenyl-6-hydroxyphenol + NADP+ + H2O (R08768, EC 1.14.13.240). Catalysed by 2-polyprenylphenol 6-hydroxylase: JSY38_06025.
Step 5: 2-Polyprenyl-6-hydroxyphenol => 2-Polyprenyl-6-methoxyphenol. 2-Polyprenyl-6-hydroxyphenol + S-Adenosyl-L-methionine <=> 2-Polyprenyl-6-methoxyphenol + S-Adenosyl-L-homocysteine (R08769, EC 2.1.1.222). Catalysed by 2-polyprenyl-6-hydroxyphenyl methylase / 3-demethylubiquinone-9 3-methyltransferase: ubiG (JSY38_16230).
Step 6: 2-Polyprenyl-6-methoxyphenol => 2-Methoxy-6-all-trans-polyprenyl-1,4-benzoquinol. Reaction R12658. No gene is listed for this step.
Step 7: 2-Methoxy-6-all-trans-polyprenyl-1,4-benzoquinol => 5-Methoxy-2-methyl-3-(all-trans-polyprenyl)benzene-1,4-diol. S-Adenosyl-L-methionine + 2-Methoxy-6-all-trans-polyprenyl-1,4-benzoquinol <=> S-Adenosyl-L-homocysteine + 5-Methoxy-2-methyl-3-(all-trans-polyprenyl)benzene-1,4-diol (R09737, EC 2.1.1.201). Catalysed by demethylmenaquinone methyltransferase / 2-methoxy-6-polyprenyl-1,4-benzoquinol methylase: ubiE (JSY38_06960).
Step 8: 5-Methoxy-2-methyl-3-(all-trans-polyprenyl)benzene-1,4-diol => 3-Demethylubiquinol. 5-Methoxy-2-methyl-3-(all-trans-polyprenyl)benzene-1,4-diol + Reduced acceptor + Oxygen <=> 3-Demethylubiquinol + Acceptor + H2O (R12067, EC 1.14.99.60). Catalysed by 3-demethoxyubiquinol 3-hydroxylase: coq7 (JSY38_15985).
Step 9: 3-Demethylubiquinol => Ubiquinol. S-Adenosyl-L-methionine + 3-Demethylubiquinol <=> S-Adenosyl-L-homocysteine + Ubiquinol (R12657, EC 2.1.1.64). Catalysed by 2-polyprenyl-6-hydroxyphenyl methylase / 3-demethylubiquinone-9 3-methyltransferase: ubiG.

Further reactions:
* Chorismate <=> Isochorismate (R01717, EC 5.4.4.2). Catalysed by isochorismate synthase: JSY38_03050.
* Demethylmenaquinol => Menaquinol. Demethylmenaquinol + S-Adenosyl-L-methionine <=> Menaquinol + S-Adenosyl-L-homocysteine (R09736, EC 2.1.1.163). Catalysed by demethylmenaquinone methyltransferase / 2-methoxy-6-polyprenyl-1,4-benzoquinol methylase: ubiE.
* Phylloquinone => Phylloquinol. Phylloquinone + NADH + H+ <=> Phylloquinol + NAD+ (R03816, EC 1.6.5.2). Catalysed by NAD(P)H dehydrogenase (quinone): JSY38_05030; NAD(P)H dehydrogenase (quinone): wrbA (JSY38_01155), wrbA (JSY38_08020), JSY38_11775; NAD(P)H dehydrogenase (quinone): JSY38_09280.
* Links 2-Polyprenyl-3-methyl-6-methoxy-1,4-benzoquinone and 2-Polyprenyl-3-methyl-5-hydroxy-6-methoxy-1,4-benzoquinone. 2-Polyprenyl-3-methyl-6-methoxy-1,4-benzoquinone + Reduced acceptor + Oxygen <=> 2-Polyprenyl-3-methyl-5-hydroxy-6-methoxy-1,4-benzoquinone + Acceptor + H2O (R08775, EC 1.14.13.-). Catalysed by 3-demethoxyubiquinol 3-hydroxylase: coq7.
* Menaquinone => Menaquinol. Menaquinone + H+ + NADH <=> Menaquinol + NAD+ (R02964, EC 1.6.5.2). Catalysed by NAD(P)H dehydrogenase (quinone): JSY38_05030; NAD(P)H dehydrogenase (quinone): wrbA, JSY38_11775; NAD(P)H dehydrogenase (quinone): JSY38_09280.
* 4-Hydroxybenzoyl-CoA => 4-Hydroxybenzoate. 4-Hydroxybenzoyl-CoA + H2O <=> 4-Hydroxybenzoate + CoA (R01301, EC 3.1.2.23). Catalysed by 4-hydroxybenzoyl-CoA thioesterase: JSY38_15860.
* 2-Polyprenyl-6-methoxy-1,4-benzoquinone + S-Adenosyl-L-methionine <=> 2-Polyprenyl-3-methyl-6-methoxy-1,4-benzoquinone + S-Adenosyl-L-homocysteine (R08774). Catalysed by demethylmenaquinone methyltransferase / 2-methoxy-6-polyprenyl-1,4-benzoquinol methylase: ubiE.

This pathway is Ubiquinone and other terpenoid-quinone biosynthesis - Marinomonas foliarum.
KEGG pathway mfoi00130
Class: Metabolism > Metabolism of cofactors and vitamins

Ubiquinone (UQ), also called coenzyme Q, and plastoquinone (PQ) are electron carriers in oxidative phosphorylation and photosynthesis, respectively. The quinoid nucleus of ubiquinone is derived from the shikimate pathway; 4-hydroxybenzoate is directly formed from chorismate in bacteria, while it can be formed from either chorismate or tyrosine in yeast. The following biosynthesis of terpenoid moiety involves reactions of prenylation, decarboxylation, and three hydroxylations alternating with three methylations. The order of these reactions are somewhat different between bacteria and yeast. Phylloquinone (vitamin K1), menaquinone (vitamin K2), and tocopherol (vitamin E) are fat-soluble vitamins. Phylloquinone is a compound present in all photosynthetic plants serving as a cofactor for photosystem I-mediated electron transport. Menaquinone is an obligatory component of the electron-transfer pathway in bacteria.
